L-homocysteine biosynthesis in Chitinibacter fontanus

Class: Amino-acid biosynthesis. Proteins placed by automatic annotation (unreviewed entries).

Sub-pathway: L-homocysteine from S-adenosyl-L-homocysteine
Step 1 of 1: adenosylhomocysteinase (EC 3.13.2.1). Genes: ahcY (HZU75_06640, A0A7D5ZAI6)
  S-adenosyl-L-homocysteine + H2O = L-homocysteine + adenosine [RHEA:21708]
